Pathway: Folate transport and metabolism - Microaceticoccus formicicus
KEGG pathway mfom04981
Organism: Microaceticoccus formicicus (Prokaryotes > Bacteria > other Bacillota > Microaceticoccus)
The steps and any description are KEGG's general ones. This genome's genes are matched to them by orthology.
Only part of this genome's gene assignments is listed here.
Class: Organismal Systems > Digestive system

Genes
* thyA (VZL98_11205): thymidylate synthase [K00560; EC 2.1.1.45]
* glyA (VZL98_06125): glycine hydroxymethyltransferase [K00600; EC 2.1.2.1]
